# Biotin metabolism - Bosea sp. PAMC 26642
KEGG pathway bop00780
Organism: Bosea sp. PAMC 26642 (Prokaryotes > Bacteria > Alphaproteobacteria > Allobosea)
Projected from a reference pathway through KEGG orthologs, so not all of it need apply to this organism.
Class: Metabolism > Metabolism of cofactors and vitamins

[Pimeloyl-ACP biosynthesis, BioC-BioH pathway, malonyl-ACP => pimeloyl-ACP (module M00572, partly present)]
(1) Malonyl-[acyl-carrier protein] => Malonyl-[acp] methyl ester. Reaction R09543. No gene is listed for this step.
(2) Malonyl-[acp] methyl ester => 3-Ketoglutaryl-[acp] methyl ester. Malonyl-[acp] methyl ester + Malonyl-[acyl-carrier protein] <=> 3-Ketoglutaryl-[acp] methyl ester + CO2 + Acyl-carrier protein (R10115, EC 2.3.1.179, 2.3.1.41). Catalysed by 3-oxoacyl-[acyl-carrier-protein] synthase I: AXW83_24680; 3-oxoacyl-[acyl-carrier-protein] synthase II: AXW83_19040, AXW83_19045, AXW83_06960.
(3) 3-Ketoglutaryl-[acp] methyl ester => 3-Hydroxyglutaryl-[acp] methyl ester. 3-Ketoglutaryl-[acp] methyl ester + NADPH + H+ <=> 3-Hydroxyglutaryl-[acp] methyl ester + NADP+ (R10116, EC 1.1.1.100). Catalysed by 3-oxoacyl-[acyl-carrier protein] reductase: AXW83_05460, AXW83_04955, AXW83_04980, AXW83_09835, AXW83_15330, AXW83_06950, fabG (AXW83_11750), AXW83_21370, AXW83_25630, AXW83_23785, AXW83_23895, AXW83_19815, AXW83_19050, AXW83_15605.
(4) 3-Hydroxyglutaryl-[acp] methyl ester => Enoylglutaryl-[acp] methyl ester. 3-Hydroxyglutaryl-[acp] methyl ester <=> Enoylglutaryl-[acp] methyl ester + H2O (R10117, EC 4.2.1.59). Catalysed by 3-hydroxyacyl-[acyl-carrier-protein] dehydratase: AXW83_19035, AXW83_07120.
(5) Enoylglutaryl-[acp] methyl ester => Glutaryl-[acp] methyl ester. Enoylglutaryl-[acp] methyl ester + NADPH + H+ <=> Glutaryl-[acp] methyl ester + NADP+ (R10118, EC 1.3.1.10). Catalysed by enoyl-[acyl-carrier protein] reductase I: AXW83_24700, AXW83_21185, AXW83_13560.
(6) Glutaryl-[acp] methyl ester => 3-Ketopimeloyl-[acp] methyl ester. Glutaryl-[acp] methyl ester + Malonyl-[acyl-carrier protein] <=> 3-Ketopimeloyl-[acp] methyl ester + CO2 + Acyl-carrier protein (R10119, EC 2.3.1.179, 2.3.1.41). Catalysed by 3-oxoacyl-[acyl-carrier-protein] synthase I: AXW83_24680; 3-oxoacyl-[acyl-carrier-protein] synthase II: AXW83_19040, AXW83_19045, AXW83_06960.
(7) 3-Ketopimeloyl-[acp] methyl ester => 3-Hydroxypimeloyl-[acp] methyl ester. 3-Ketopimeloyl-[acp] methyl ester + NADPH + H+ <=> 3-Hydroxypimeloyl-[acp] methyl ester + NADP+ (R10120, EC 1.1.1.100). Catalysed by 3-oxoacyl-[acyl-carrier protein] reductase: AXW83_05460, AXW83_04955, AXW83_04980, AXW83_09835, AXW83_15330, AXW83_06950, fabG, AXW83_21370, AXW83_25630, AXW83_23785, AXW83_23895, AXW83_19815, AXW83_19050, AXW83_15605.
(8) 3-Hydroxypimeloyl-[acp] methyl ester => Enoylpimeloyl-[acp] methyl ester. 3-Hydroxypimeloyl-[acp] methyl ester <=> Enoylpimeloyl-[acp] methyl ester + H2O (R10121, EC 4.2.1.59). Catalysed by 3-hydroxyacyl-[acyl-carrier-protein] dehydratase: AXW83_19035, AXW83_07120.
(9) Enoylpimeloyl-[acp] methyl ester => Pimeloyl-[acyl-carrier protein] methyl ester. Enoylpimeloyl-[acp] methyl ester + NADPH + H+ <=> Pimeloyl-[acyl-carrier protein] methyl ester + NADP+ (R10122, EC 1.3.1.10). Catalysed by enoyl-[acyl-carrier protein] reductase I: AXW83_24700, AXW83_21185, AXW83_13560.
(10) Pimeloyl-[acyl-carrier protein] methyl ester => Pimeloyl-[acyl-carrier protein]. Reaction R09725. No gene is listed for this step.

[Further reactions]
* Biotin => Biotinyl-5'-AMP. ATP + Biotin <=> Diphosphate + Biotinyl-5'-AMP (R01074, EC 6.3.4.15). Catalysed by BirA family transcriptional regulator, biotin operon repressor / biotin---[acetyl-CoA-carboxylase] ligase: AXW83_06830.
* Biotinyl-5'-AMP => Holo-[carboxylase]. Biotinyl-5'-AMP + Apo-[carboxylase] <=> AMP + Holo-[carboxylase] (R05145, EC 6.3.4.15). Catalysed by BirA family transcriptional regulator, biotin operon repressor / biotin---[acetyl-CoA-carboxylase] ligase: AXW83_06830.
* Biotin sulfoxide => Biotin. Biotin sulfoxide + NADPH + H+ <=> Biotin + NADP+ + H2O (R10127, EC 1.-.-.-). Catalysed by biotin/methionine sulfoxide reductase: AXW83_12475.
